propanoyl CoA degradation I in Chlorella ohadii
Subsystem of Chlorella Ohadii GEM (fayazsoleymani/c_ohadii_GEM), a genome-scale metabolic model of Chlorella ohadii. It holds 3 reactions and 4 genes.
The model file names no subsystems; reactions are grouped by the subsystem or pathway that their identifiers have in BiGG, VMH, KEGG or MetaCyc, so a group may be only a fragment of its pathway.

1. methylmalonyl-CoA mutase (METHYLMALONYL-COA-MUT-RXN_r), EC 5.4.99.2
   succinyl-CoA → (R)-methylmalonyl-CoA  (mitochondrion)
   Genes: KAI7837599.1
   KEGG R00833

2. methylmalonyl-CoA epimerase;DL-methylmalonyl-CoA racemase;methylmalonyl CoA epimerase (METHYLMALONYL-COA-EPIM-RXN), EC 5.1.99.1
   (R)-methylmalonyl-CoA [mitochondrion] + 1.4296e-05 prot_KAI7844455.1 [0] → (S)-methylmalonyl-CoA [mitochondrion]
   Genes: KAI7838542.1
   KEGG R02765

3. propionyl CoA carboxylase;propionyl-CoA carboxylase_mitochondrion (PROPIONYL-COA-CARBOXY-RXN_r), EC 6.4.1.3
   ADP + (S)-methylmalonyl-CoA + H+ + phosphate → ATP + hydrogencarbonate + propanoyl-CoA  (mitochondrion)
   Genes: KAI7841351.1 and KAI7845174.1
   KEGG R01859

Genes: KAI7838542.1, KAI7837599.1, KAI7841351.1, KAI7845174.1